A KEGG organism pathway
Organism: Anastrepha ludens (Mexican fruit fly) (Eukaryotes > Animals > Insects > Diptera)
Genes are placed on KEGG's reference pathway by orthology. The organism may not use every step.

Reaction sequence 1
Step 1: L-Glutamate => gamma-L-Glutamyl-L-cysteine. ATP + L-Glutamate + L-Cysteine <=> ADP + Orthophosphate + gamma-L-Glutamyl-L-cysteine (R00894, EC 6.3.2.2). Catalysed by glutamate---cysteine ligase catalytic subunit: Gclc (128858046); glutamate---cysteine ligase regulatory subunit: Gclm (128855504).
Step 2: gamma-L-Glutamyl-L-cysteine => Glutathione. ATP + gamma-L-Glutamyl-L-cysteine + Glycine <=> ADP + Orthophosphate + Glutathione (R00497, EC 6.3.2.3). Catalysed by glutathione synthase: 128858531.

Further reactions
  gamma-L-Glutamyl-L-cysteine => L-Cysteine + 5-Oxoproline. gamma-L-Glutamyl-L-cysteine <=> 5-Oxoproline + L-Cysteine (R02743, EC 4.3.2.9). Catalysed by gamma-glutamylcyclotransferase: 128862107.
  5-Oxoproline => L-Glutamate. ATP + 5-Oxoproline + 2 H2O <=> ADP + Orthophosphate + L-Glutamate (R00251, EC 3.5.2.9). Catalysed by 5-oxoprolinase (ATP-hydrolysing): 128868725.
  Glutathione => Glutathione disulfide. Hydrogen peroxide + 2 Glutathione <=> Glutathione disulfide + 2 H2O (R00274, EC 1.11.1.9). Catalysed by glutathione peroxidase: Gtpx (128861714).
  Glutathione => Cys-Gly + L-Glutamate. Glutathione + H2O <=> Cys-Gly + L-Glutamate (R00494, EC 3.4.19.13). Catalysed by gamma-glutamyltranspeptidase / glutathione hydrolase / leukotriene-C4 hydrolase: 128856800, 128858227, 128858229, 128858687.
  Cys-Gly => Glycine + L-Cysteine. Cys-Gly + H2O <=> L-Cysteine + Glycine (R00899, EC 3.4.11.1, 3.4.11.2). Catalysed by leucyl aminopeptidase: 128855972, 128855973; aminopeptidase N: superdeath (128854787), 128854930, 128854932, 128854934, 128854936, 128854937, 128854938, 128854939, 128854941, 128871837; cytosol aminopeptidase: 128858530, 128859635.
  Glutathione + L-Amino acid => (5-L-Glutamyl)-L-amino acid + Cys-Gly. Glutathione + L-Amino acid <=> Cys-Gly + (5-L-Glutamyl)-L-amino acid (R01262, EC 2.3.2.2). Catalysed by gamma-glutamyltranspeptidase / glutathione hydrolase / leukotriene-C4 hydrolase: 128856800, 128858227, 128858229, 128858687.
  (5-L-Glutamyl)-L-amino acid <=> 5-Oxoproline + L-Amino acid (R03749, EC 4.3.2.9). Catalysed by gamma-glutamylcyclotransferase: 128862107.
  RX + Glutathione => R-S-Glutathione. RX + Glutathione <=> Halide + R-S-Glutathione (R03522, EC 2.5.1.18). Catalysed by glutathione S-transferase: 128854984, 128854985, 128854988, 128854989, 128854990, GstD11 (128854991), 128856356, GstT4 (128856804), GstT3 (128857064), 128857412, 128858628, 128862136, 128865976, 128866078, GstE13 (128866376), GstE10 (128866921), 128866922, 128866923, 128867098, 128867665, 128867697, GstE11 (128867747), GstE12 (128868569); prostaglandin-H2 D-isomerase / glutathione transferase: GstS1 (128868698).
  R-S-Glutathione => R-S-Cysteinylglycine + L-Glutamate. R-S-Glutathione + H2O <=> R-S-Cysteinylglycine + L-Glutamate (R03916, EC 2.3.2.2). Catalysed by gamma-glutamyltranspeptidase / glutathione hydrolase / leukotriene-C4 hydrolase: 128856800, 128858227, 128858229, 128858687.
  R-S-Cysteinylglycine => S-Substituted L-cysteine + Glycine. R-S-Cysteinylglycine + H2O <=> S-Substituted L-cysteine + Glycine (R04951, EC 3.4.11.1, 3.4.11.2). Catalysed by leucyl aminopeptidase: 128855972, 128855973; aminopeptidase N: superdeath, 128854930, 128854932, 128854934, 128854936, 128854937, 128854938, 128854939, 128854941, 128871837; cytosol aminopeptidase: 128858530, 128859635.
  Glutathione <=> Cys-Gly + 5-Oxoproline (R11861, EC 4.3.2.7). Catalysed by glutathione-specific gamma-glutamylcyclotransferase: 128869419, 128871975.
  Glutathione => Glutathione disulfide. 2 Glutathione + ROOH <=> Glutathione disulfide + H2O + ROH (R12578, EC 1.11.1.27). Catalysed by peroxiredoxin 6: Prx6a (128863040).
  Spermidine => Spermine. S-Adenosylmethioninamine + Spermidine <=> 5'-Methylthioadenosine + Spermine (R02869, EC 2.5.1.22). Catalysed by spermine synthase: Sms (128860519).
  Tryparedoxin => Tryparedoxin disulfide. 2'-Deoxyribonucleoside diphosphate + Tryparedoxin disulfide + H2O <=> Ribonucleoside diphosphate + Tryparedoxin (R08363, EC 1.17.4.1). Catalysed by ribonucleoside-diphosphate reductase subunit M1: 128864044, 128864045; ribonucleoside-diphosphate reductase subunit M2: RnrS (128868636).
  Trypanothione => Trypanothione disulfide. 2'-Deoxyribonucleoside diphosphate + Trypanothione disulfide + H2O <=> Ribonucleoside diphosphate + Trypanothione (R08364, EC 1.17.4.1). Catalysed by ribonucleoside-diphosphate reductase subunit M1: 128864044, 128864045; ribonucleoside-diphosphate reductase subunit M2: RnrS.
  NADP+ => NADPH. Isocitrate + NADP+ <=> 2-Oxoglutarate + CO2 + NADPH + H+ (R00267, EC 1.1.1.42). Catalysed by isocitrate dehydrogenase: Idh (128860853).
  NADP+ => NADPH. 6-Phospho-D-gluconate + NADP+ <=> D-Ribulose 5-phosphate + CO2 + NADPH + H+ (R01528, EC 1.1.1.44). Catalysed by 6-phosphogluconate dehydrogenase: Pgd (128857124).
  NADP+ => NADPH. beta-D-Glucose 6-phosphate + NADP+ <=> D-Glucono-1,5-lactone 6-phosphate + NADPH + H+ (R02736, EC 1.1.1.363, 1.1.1.49). Catalysed by glucose-6-phosphate 1-dehydrogenase: Zw (128859163).
  L-Ornithine => Putrescine. L-Ornithine <=> Putrescine + CO2 (R00670, EC 4.1.1.17). Catalysed by ornithine decarboxylase: 128867491.
  Putrescine => Spermidine. S-Adenosylmethioninamine + Putrescine <=> 5'-Methylthioadenosine + Spermidine (R01920, EC 2.5.1.16). Catalysed by spermidine synthase: SpdS (128866572).
  Cadaverine => Aminopropylcadaverine. S-Adenosylmethioninamine + Cadaverine <=> 5'-Methylthioadenosine + Aminopropylcadaverine (R08359, EC 2.5.1.16). Catalysed by spermidine synthase: SpdS.

Name of this pathway: Glutathione metabolism - Anastrepha ludens (Mexican fruit fly)
KEGG pathway alud00480
Class: Metabolism > Metabolism of other amino acids

Modules complete in this genome
  Glutathione biosynthesis, glutamate => glutathione (M00118)
